# RNA processing > pre-mRNA splicing > spliceosome-associated non-snRNP MOS4-associated complex (MAC) > recruitment to spliceosome

Organism: Micromonas commoda
Source: MapMan bin assignment (PLAZA 5.0)

RNA processing > pre-mRNA splicing > spliceosome-associated non-snRNP MOS4-associated complex (MAC) > recruitment to spliceosome > arginine methyltransferase (PRMT5/CAU1) (1):
MCO04G116

Identifier: 16.2.5.3
Parent bin: RNA processing > pre-mRNA splicing > spliceosome-associated non-snRNP MOS4-associated complex (MAC)
Child terms with annotated genes: RNA processing > pre-mRNA splicing > spliceosome-associated non-snRNP MOS4-associated complex (MAC) > recruitment to spliceosome > arginine methyltransferase (PRMT5/CAU1) (1)
